S-adenosylmethioninamine biosynthesis in Tepidanaerobacter syntrophicus

Class: Amine and polyamine biosynthesis. Proteins placed by automatic annotation (unreviewed entries).

Sub-pathway: S-adenosylmethioninamine from S-adenosyl-L-methionine
Step 1 of 1: adenosylmethionine decarboxylase (EC 4.1.1.50). Genes: speH (TSYNT_9422, A0A0U9HP63)
  S-adenosyl-L-methionine + H(+) = S-adenosyl 3-(methylsulfanyl)propylamine + CO2 [RHEA:15981]
